Organism: Gluconobacter wancherniae NBRC 103581. Proteins placed by automatic annotation (unreviewed entries).

Member: L-erythrulose-1-phosphate isomerase (EC 5.3.1.33). Genes: tpiA (GWA01_10200, A0A511AYH4)
  L-erythrulose 1-phosphate = D-erythrulose 4-phosphate [RHEA:49588]

Pathway: erythritol degradation (carbohydrate metabolism) in Gluconobacter wancherniae NBRC 103581.
